L-histidine biosynthesis in Rufibacter tibetensis

Class: Amino-acid biosynthesis. Proteins placed by automatic annotation (unreviewed entries).

Sub-pathway: L-histidine from 5-phospho-alpha-D-ribose 1-diphosphate
Step 1 of 9: ATP phosphoribosyltransferase (EC 2.4.2.17). Genes: hisG (DC20_18615, A0A0P0C5Z6)
  1-(5-phospho-beta-D-ribosyl)-ATP + diphosphate = 5-phospho-alpha-D-ribose 1-diphosphate + ATP [RHEA:18473]
Step 3 of 9: phosphoribosyl-AMP cyclohydrolase (EC 3.5.4.19); phosphoribosyl-ATP diphosphatase (EC 3.6.1.31). Genes: hisI (DC20_18580, A0A0P0CAE4)
  1-(5-phospho-beta-D-ribosyl)-5'-AMP + H2O = 1-(5-phospho-beta-D-ribosyl)-5-[(5-phospho-beta-D-ribosylamino)methylideneamino]imidazole-4-carboxamide [RHEA:20049]
  1-(5-phospho-beta-D-ribosyl)-ATP + H2O = 1-(5-phospho-beta-D-ribosyl)-5'-AMP + diphosphate + H(+) [RHEA:22828]
Step 4 of 9: 1-(5-phosphoribosyl)-5-[(5-phosphoribosylamino)methylideneamino]imidazole-4-carboxamide isomerase (EC 5.3.1.16). Genes: hisA (DC20_18590, A0A0P0CVB7)
  1-(5-phospho-beta-D-ribosyl)-5-[(5-phospho-beta-D-ribosylamino)methylideneamino]imidazole-4-carboxamide = 5-[(5-phospho-1-deoxy-D-ribulos-1-ylimino)methylamino]-1-(5-phospho-beta-D-ribosyl)imidazole-4-carboxamide [RHEA:15469]
Step 5 of 9: imidazole glycerol-phosphate synthase (EC 4.3.2.10). Genes: hisF (DC20_18585, A0A0P0CYR8)
  5-[(5-phospho-1-deoxy-D-ribulos-1-ylimino)methylamino]-1-(5-phospho-beta-D-ribosyl)imidazole-4-carboxamide + L-glutamine = D-erythro-1-(imidazol-4-yl)glycerol 3-phosphate + 5-amino-1-(5-phospho-beta-D-ribosyl)imidazole-4-carboxamide + L-glutamate + H(+) [RHEA:24793]
Step 5 of 9: imidazole glycerol-phosphate synthase (EC 4.3.2.10); glutaminase (EC 3.5.1.2). Genes: hisH (DC20_18595, A0A0P0D0P7)
  5-[(5-phospho-1-deoxy-D-ribulos-1-ylimino)methylamino]-1-(5-phospho-beta-D-ribosyl)imidazole-4-carboxamide + L-glutamine = D-erythro-1-(imidazol-4-yl)glycerol 3-phosphate + 5-amino-1-(5-phospho-beta-D-ribosyl)imidazole-4-carboxamide + L-glutamate + H(+) [RHEA:24793]
  L-glutamine + H2O = L-glutamate + NH4(+) [RHEA:15889]
Step 6 of 9: imidazoleglycerol-phosphate dehydratase (EC 4.2.1.19); histidinol-phosphatase (EC 3.1.3.15). Genes: hisB (DC20_18600, A0A0P0C6J0)
  D-erythro-1-(imidazol-4-yl)glycerol 3-phosphate = 3-(imidazol-4-yl)-2-oxopropyl phosphate + H2O [RHEA:11040]
  L-histidinol phosphate + H2O = L-histidinol + phosphate [RHEA:14465]
Step 7 of 9: histidinol-phosphate transaminase (EC 2.6.1.9). Genes: hisC (DC20_18605, A0A0N7HWZ4)
  L-histidinol phosphate + 2-oxoglutarate = 3-(imidazol-4-yl)-2-oxopropyl phosphate + L-glutamate [RHEA:23744]
Step 9 of 9: histidinol dehydrogenase (EC 1.1.1.23). Genes: hisD (DC20_18610, A0A0P0D1B7)
  L-histidinol + 2 NAD(+) + H2O = L-histidine + 2 NADH + 3 H(+) [RHEA:20641]
